Organism: Trifolium pratense
Source: MapMan bin assignment (PLAZA 5.0)

Genes assigned to this bin (1):
- TPR.G34168

MapMan bin: Photosynthesis > photophosphorylation > chlororespiration > NADH dehydrogenase-like (NDH) complex > electron donor-binding subcomplex E > component NdhT
Identifier: 1.1.8.1.5.2
Parent bin: Photosynthesis > photophosphorylation > chlororespiration > NADH dehydrogenase-like (NDH) complex > electron donor-binding subcomplex E
